L-lysine biosynthesis via DAP pathway in Bacteroides salyersiae CL02T12C01

Class: Amino-acid biosynthesis. Proteins placed by automatic annotation (unreviewed entries).

Sub-pathway: (S)-tetrahydrodipicolinate from L-aspartate
Step 1 of 4: aspartate kinase (EC 2.7.2.4). Genes: HMPREF1071_04000 (I8Y4U2), HMPREF1071_00866 (I9TKJ4)
  L-aspartate + ATP = 4-phospho-L-aspartate + ADP [RHEA:23776]
Step 1 of 4: aspartate kinase (EC 2.7.2.4); homoserine dehydrogenase (EC 1.1.1.3). Genes: HMPREF1071_00837 (I8Z4K6)
  L-aspartate + ATP = 4-phospho-L-aspartate + ADP [RHEA:23776]
  L-homoserine + NAD(+) = L-aspartate 4-semialdehyde + NADH + H(+) [RHEA:15757]
  L-homoserine + NADP(+) = L-aspartate 4-semialdehyde + NADPH + H(+) [RHEA:15761]
Step 2 of 4: aspartate-semialdehyde dehydrogenase (EC 1.2.1.11). Genes: asd (HMPREF1071_01190, I9TEK7)
  L-aspartate 4-semialdehyde + phosphate + NADP(+) = 4-phospho-L-aspartate + NADPH + H(+) [RHEA:24284]
Step 3 of 4: 4-hydroxy-tetrahydrodipicolinate synthase (EC 4.3.3.7). Genes: dapA (HMPREF1071_03123, I8YDJ1)
  L-aspartate 4-semialdehyde + pyruvate = (2S,4S)-4-hydroxy-2,3,4,5-tetrahydrodipicolinate + H2O + H(+) [RHEA:34171]

Sub-pathway: DL-2,6-diaminopimelate from (S)-tetrahydrodipicolinate
Step 1 of 1: diaminopimelate dehydrogenase (EC 1.4.1.16). Genes: HMPREF1071_04374 (I9SK35)
  meso-2,6-diaminopimelate + NADP(+) + H2O = (S)-2-amino-6-oxoheptanedioate + NH4(+) + NADPH + H(+) [RHEA:13561]

Sub-pathway: LL-2,6-diaminopimelate from (S)-tetrahydrodipicolinate (aminotransferase route)
Step 1 of 1: LL-diaminopimelate aminotransferase (EC 2.6.1.83). Genes: dapL (HMPREF1071_02591, I9SZT3)
  (2S,6S)-2,6-diaminopimelate + 2-oxoglutarate = (S)-2,3,4,5-tetrahydrodipicolinate + L-glutamate + H2O + H(+) [RHEA:23988]

Sub-pathway: DL-2,6-diaminopimelate from LL-2,6-diaminopimelate
Step 1 of 1: diaminopimelate epimerase (EC 5.1.1.7). Genes: dapF (HMPREF1071_02592, I8YHX4)
  (2S,6S)-2,6-diaminopimelate = meso-2,6-diaminopimelate [RHEA:15393]

Sub-pathway: L-lysine from DL-2,6-diaminopimelate
Step 1 of 1: diaminopimelate decarboxylase (EC 4.1.1.20). Genes: lysA (HMPREF1071_04001, I9SNC9)
  meso-2,6-diaminopimelate + H(+) = L-lysine + CO2 [RHEA:15101]
